# Citrate cycle (TCA cycle) - Acidobacterium capsulatum
KEGG pathway aca00020
Organism: Acidobacterium capsulatum (Prokaryotes > Bacteria > Acidobacteriota > Acidobacterium)
Derived from the reference map by orthology, which does not show that the pathway is active here.
Class: Metabolism > Carbohydrate metabolism

[Citrate cycle, first carbon oxidation, oxaloacetate => 2-oxoglutarate (module M00010, complete in this genome)]
(1) Oxaloacetate + Acetyl-CoA <=> Citrate. Citrate + CoA <=> Acetyl-CoA + H2O + Oxaloacetate (R00351, EC 2.3.3.5). Catalysed by 2-methylcitrate synthase: citZ (ACP_1789).
(2) Citrate <=> Isocitrate. Citrate <=> cis-Aconitate + H2O (R01325, EC 4.2.1.3). Catalysed by aconitate hydratase A / 2-methylisocitrate dehydratase: acnA (ACP_2022). Then: Isocitrate <=> cis-Aconitate + H2O (R01900, EC 4.2.1.3). Catalysed by aconitate hydratase A / 2-methylisocitrate dehydratase: acnA. Alternatively: Citrate <=> Isocitrate (R01324, EC 4.2.1.3). Catalysed by aconitate hydratase A / 2-methylisocitrate dehydratase: acnA.
(3) Isocitrate => 2-Oxoglutarate. Isocitrate + NADP+ <=> Oxalosuccinate + NADPH + H+ (R01899, EC 1.1.1.42). Catalysed by isocitrate dehydrogenase: icd1 (ACP_0089), icd2 (ACP_0990). Then: Oxalosuccinate <=> 2-Oxoglutarate + CO2 (R00268, EC 1.1.1.42). Catalysed by isocitrate dehydrogenase: icd1, icd2. Alternatively: Isocitrate + NADP+ <=> 2-Oxoglutarate + CO2 + NADPH + H+ (R00267, EC 1.1.1.42). Catalysed by isocitrate dehydrogenase: icd1, icd2. Alternatively: Isocitrate + NAD+ <=> 2-Oxoglutarate + CO2 + NADH + H+ (R00709, EC 1.1.1.41). Catalysed by isocitrate dehydrogenase (NAD+): ACP_1462.

[Pyruvate oxidation, pyruvate => acetyl-CoA (module M00307, complete in this genome)]
(1) Pyruvate + Thiamin diphosphate => 2-(alpha-Hydroxyethyl)thiamine diphosphate. Pyruvate + Thiamin diphosphate <=> 2-(alpha-Hydroxyethyl)thiamine diphosphate + CO2 (R00014, EC 1.2.4.1). Catalysed by pyruvate dehydrogenase E1 component: ACP_0355.
(2) 2-(alpha-Hydroxyethyl)thiamine diphosphate + Enzyme N6-(lipoyl)lysine <=> [Dihydrolipoyllysine-residue acetyltransferase] S-acetyldihydrolipoyllysine + Thiamin diphosphate (R03270, EC 1.2.4.1). Catalysed by pyruvate dehydrogenase E1 component: ACP_0355.
(3) [Dihydrolipoyllysine-residue acetyltransferase] S-acetyldihydrolipoyllysine <=> Acetyl-CoA + Enzyme N6-(dihydrolipoyl)lysine. Acetyl-CoA + Enzyme N6-(dihydrolipoyl)lysine <=> CoA + [Dihydrolipoyllysine-residue acetyltransferase] S-acetyldihydrolipoyllysine (R02569, EC 2.3.1.12). Catalysed by pyruvate dehydrogenase E2 component (dihydrolipoyllysine-residue acetyltransferase): ACP_2354.
- Alternative to steps 1-3: Pyruvate => Acetyl-CoA. Pyruvate + CoA + NAD+ <=> Acetyl-CoA + CO2 + NADH + H+ (R00209, EC 1.2.1.104). Catalysed by pyruvate dehydrogenase E1 component: ACP_0355; dihydrolipoyl dehydrogenase: lpdA (ACP_2857); pyruvate dehydrogenase E2 component (dihydrolipoyllysine-residue acetyltransferase): ACP_2354. Alternatively: 2 Reduced ferredoxin + Acetyl-CoA + CO2 + 2 H+ <=> 2 Oxidized ferredoxin + Pyruvate + CoA (R01196, EC 1.2.7.1, 1.2.7.11). Catalysed by 2-oxoglutarate/2-oxoacid ferredoxin oxidoreductase subunit alpha: ACP_0328; 2-oxoglutarate/2-oxoacid ferredoxin oxidoreductase subunit beta: ACP_0329; pyruvate-ferredoxin/flavodoxin oxidoreductase: ACP_2686. Alternatively: Pyruvate + CoA + Oxidized flavodoxin <=> Acetyl-CoA + CO2 + Reduced flavodoxin (R10866, EC 1.2.8.1). Catalysed by pyruvate-ferredoxin/flavodoxin oxidoreductase: ACP_2686.
(4) Enzyme N6-(dihydrolipoyl)lysine <=> Enzyme N6-(lipoyl)lysine. Enzyme N6-(dihydrolipoyl)lysine + NAD+ <=> Enzyme N6-(lipoyl)lysine + NADH + H+ (R07618, EC 1.8.1.4). Catalysed by dihydrolipoyl dehydrogenase: lpdA.

[Citrate cycle (TCA cycle, Krebs cycle) (module M00009, partly present)]
(1) Acetyl-CoA + Oxaloacetate <=> Citrate. Reaction R00351 (citZ), as in step 1 of module M00010.
(2) Citrate <=> Isocitrate. Reaction R01325 (acnA), as in step 2 of module M00010. Then: Reaction R01900 (acnA), as in step 2 of module M00010. Alternatively: Reaction R01324 (acnA), as in step 2 of module M00010.
(3) Isocitrate => 2-Oxoglutarate. Reaction R01899 (icd1, icd2), as in step 3 of module M00010. Then: Reaction R00268 (icd1, icd2), as in step 3 of module M00010. Alternatively: Reaction R00267 (icd1, icd2), as in step 3 of module M00010. Alternatively: Reaction R00709 (ACP_1462), as in step 3 of module M00010.
(4) 2-Oxoglutarate + Enzyme N6-(lipoyl)lysine => [Dihydrolipoyllysine-residue succinyltransferase] S-succinyldihydrolipoyllysine. 2-Oxoglutarate + Thiamin diphosphate <=> 3-Carboxy-1-hydroxypropyl-ThPP + CO2 (R00621, EC 1.2.4.2). Catalysed by 2-oxoglutarate dehydrogenase E1 component: sucA (ACP_0050). Then: 3-Carboxy-1-hydroxypropyl-ThPP + Enzyme N6-(lipoyl)lysine <=> [Dihydrolipoyllysine-residue succinyltransferase] S-succinyldihydrolipoyllysine + Thiamin diphosphate (R03316, EC 1.2.4.2). Catalysed by 2-oxoglutarate dehydrogenase E1 component: sucA. Alternatively: 2-Oxoglutarate + Enzyme N6-(lipoyl)lysine <=> [Dihydrolipoyllysine-residue succinyltransferase] S-succinyldihydrolipoyllysine + CO2 (R01700, EC 1.2.4.2). Catalysed by 2-oxoglutarate dehydrogenase E1 component: sucA.
(5) [Dihydrolipoyllysine-residue succinyltransferase] S-succinyldihydrolipoyllysine <=> Succinyl-CoA + Enzyme N6-(dihydrolipoyl)lysine. Reaction R02570. No gene is listed for this step.
(6) Enzyme N6-(dihydrolipoyl)lysine <=> Enzyme N6-(lipoyl)lysine. Reaction R07618 (lpdA), as in step 4 of module M00307.
- Alternative to steps 4-5: 2-Oxoglutarate <=> Succinyl-CoA. 2 Reduced ferredoxin + Succinyl-CoA + CO2 + 2 H+ <=> 2 Oxidized ferredoxin + 2-Oxoglutarate + CoA (R01197, EC 1.2.7.11, 1.2.7.3). Catalysed by 2-oxoglutarate/2-oxoacid ferredoxin oxidoreductase subunit alpha: ACP_0328; 2-oxoglutarate/2-oxoacid ferredoxin oxidoreductase subunit beta: ACP_0329.
(7) Succinyl-CoA <=> Succinate. ATP + Succinate + CoA <=> ADP + Orthophosphate + Succinyl-CoA (R00405, EC 6.2.1.5). Catalysed by succinyl-CoA synthetase alpha subunit: sucD (ACP_2614); succinyl-CoA synthetase beta subunit: ACP_2612.
(8) Succinate <=> Fumarate. Quinone + Succinate <=> Hydroquinone + Fumarate (R02164, EC 1.3.5.1). Catalysed by succinate dehydrogenase flavoprotein subunit: sdhA (ACP_0102); succinate dehydrogenase iron-sulfur subunit: ACP_0101; succinate dehydrogenase cytochrome b subunit: sdhC (ACP_0103).
(9) Fumarate <=> (S)-Malate. Reaction R01082. No gene is listed for this step.
(10) (S)-Malate <=> Oxaloacetate. (S)-Malate + NAD+ <=> Oxaloacetate + NADH + H+ (R00342, EC 1.1.1.37). Catalysed by malate dehydrogenase: mdh (ACP_0090).

[Further reactions]
- Oxaloacetate => Phosphoenolpyruvate. ATP + Oxaloacetate <=> ADP + Phosphoenolpyruvate + CO2 (R00341, EC 4.1.1.49). Catalysed by phosphoenolpyruvate carboxykinase (ATP): pckA (ACP_2868).

[Modules complete in this genome]
- Citrate cycle, first carbon oxidation, oxaloacetate => 2-oxoglutarate (M00010)
- Pyruvate oxidation, pyruvate => acetyl-CoA (M00307)
